RNA biosynthesis > RNA polymerase II-dependent transcription > transcription co-activation > TFIId complex > component TAF7
Prasinoderma coloniale, MapMan bin assignment (PLAZA 5.0)

Identifier: 15.3.4.2.5
Parent bin: RNA biosynthesis > RNA polymerase II-dependent transcription > transcription co-activation > TFIId complex

Genes assigned to this bin (1):
- PRCOL_00003189
